Pathway: Valine, leucine and isoleucine biosynthesis - Clinocottus analis (woolly sculpin)
KEGG pathway cana00290
Organism: Clinocottus analis (woolly sculpin) (Eukaryotes > Animals > Fishes > other Teleostei)
Derived from the reference map by orthology, which does not show that the pathway is active here.
Class: Metabolism > Amino acid metabolism

Reactions:
3-Methyl-2-oxobutanoic acid => L-Valine. L-Valine + 2-Oxoglutarate <=> 3-Methyl-2-oxobutanoic acid + L-Glutamate (R01214, EC 2.6.1.42). Catalysed by branched-chain amino acid aminotransferase: bcat2 (137787121), bcat1 (137791294).
(S)-3-Methyl-2-oxopentanoic acid => L-Isoleucine. L-Isoleucine + 2-Oxoglutarate <=> (S)-3-Methyl-2-oxopentanoic acid + L-Glutamate (R02199, EC 2.6.1.42). Catalysed by branched-chain amino acid aminotransferase: bcat2, bcat1.
L-Threonine => 2-Oxobutanoate. L-Threonine <=> 2-Oxobutanoate + Ammonia (R00996, EC 4.3.1.19). Catalysed by threonine dehydratase: 137779830; L-serine/L-threonine ammonia-lyase: sdsl (137787508), 137805240.
L-Leucine <=> 4-Methyl-2-oxopentanoate. L-Leucine + 2-Oxoglutarate <=> 4-Methyl-2-oxopentanoate + L-Glutamate (R01090, EC 2.6.1.42). Catalysed by branched-chain amino acid aminotransferase: bcat2, bcat1.
